Organism: Schrenkiella parvula
Source: MapMan bin assignment (PLAZA 5.0)

Subgroup 1 (4):
Sp1g27220, Sp2g25880, Sp4g17860, Sp5g33620

Subgroup 2 (3):
Sp2g25430, Sp6g35720, Sp4g06960

MapMan bin: Protein modification > phosphorylation > TKL protein kinase superfamily > LRR-XIII protein kinase families
Identifier: 18.4.1.13
Parent bin: Protein modification > phosphorylation > TKL protein kinase superfamily
Child terms with annotated genes: Protein modification > phosphorylation > TKL protein kinase superfamily > LRR-XIII protein kinase families > protein kinase (LRR-XIIIa) (4); Protein modification > phosphorylation > TKL protein kinase superfamily > LRR-XIII protein kinase families > protein kinase (LRR-XIIIb) (3)
